Organism: Nitrosococcus halophilus Nc 4, genome GCF_000024725.1 (Gammaproteobacteria); 6 of 6 orthologous groups of one pathway present.

- RnfA, Na+-translocating ferredoxin:NAD+ oxidoreductase RNF, RnfA subunit (COG4657; EC 7.2.1.2): NHAL_RS13330 (WP_013033675.1, 193 aa)
- RnfB, Na+-translocating ferredoxin:NAD+ oxidoreductase RNF, RnfB subunit (COG2878; EC 7.2.1.2): NHAL_RS13325 (WP_013033674.1, 209 aa)
- RnfC, Na+-translocating ferredoxin:NAD+ oxidoreductase  RNF, RnfC subunit (COG4656; EC 7.2.1.2): NHAL_RS13320 (WP_013033673.1, 515 aa)
- RnfD, Na+-translocating ferredoxin:NAD+ oxidoreductase  RNF, RnfD subunit (COG4658; EC 7.2.1.2): NHAL_RS13315 (WP_013033672.1, 345 aa)
- RnfE, Na+-translocating ferredoxin:NAD+ oxidoreductase  RNF, RnfE subunit (COG4660; EC 7.2.1.2): NHAL_RS13305 (WP_013033670.1, 235 aa)
- RnfG, Na+-translocating ferredoxin:NAD+ oxidoreductase RNF, RnfG subunit (COG4659; EC 7.2.1.2): NHAL_RS02020 (WP_238985417.1, 184 aa), NHAL_RS13310 (WP_013033671.1, 208 aa)

Pathway or system: Na+-translocating Fd:NADH oxidoreductase.
